Organism: Prochlorococcus marinus str. MIT 9303. Proteins placed by automatic annotation (unreviewed entries).

Sub-pathway: N(2)-acetyl-L-ornithine from L-glutamate
Step 1 of 4: amino-acid N-acetyltransferase (EC 2.3.1.1); glutamate N-acetyltransferase (EC 2.3.1.35). Genes: argJ (P9303_28231, A2CDJ3)
  L-glutamate + acetyl-CoA = N-acetyl-L-glutamate + CoA + H(+) [RHEA:24292]
  N(2)-acetyl-L-ornithine + L-glutamate = N-acetyl-L-glutamate + L-ornithine [RHEA:15349]
Step 3 of 4: N-acetyl-gamma-glutamyl-phosphate reductase (EC 1.2.1.38). Genes: argC (P9303_15121, A2C9U6)
  N-acetyl-L-glutamate 5-semialdehyde + phosphate + NADP(+) = N-acetyl-L-glutamyl 5-phosphate + NADPH + H(+) [RHEA:21588]
Step 4 of 4: acetylornithine transaminase (EC 2.6.1.11). Genes: argD (P9303_19841, A2CB66)
  N(2)-acetyl-L-ornithine + 2-oxoglutarate = N-acetyl-L-glutamate 5-semialdehyde + L-glutamate [RHEA:18049]

Sub-pathway: carbamoyl phosphate from bicarbonate
Step 1 of 1: carbamoyl-phosphate synthase (glutamine-hydrolyzing) (EC 6.3.5.5). Genes: carA (P9303_15771, A2CA11)
  hydrogencarbonate + L-glutamine + 2 ATP + H2O = carbamoyl phosphate + L-glutamate + 2 ADP + phosphate + 2 H(+) [RHEA:18633]
  L-glutamine + H2O = L-glutamate + NH4(+) [RHEA:15889]
Step 1 of 1: carbamoyl-phosphate synthase (glutamine-hydrolyzing) (EC 6.3.5.5); carbamoyl-phosphate synthase (ammonia) (EC 6.3.4.16). Genes: carB (P9303_13841, A2C9H1)
  hydrogencarbonate + L-glutamine + 2 ATP + H2O = carbamoyl phosphate + L-glutamate + 2 ADP + phosphate + 2 H(+) [RHEA:18633]
  hydrogencarbonate + NH4(+) + 2 ATP = carbamoyl phosphate + 2 ADP + phosphate + 2 H(+) [RHEA:18029]

Pathway: L-arginine biosynthesis (amino-acid biosynthesis) in Prochlorococcus marinus str. MIT 9303.
